Cysteine and methionine metabolism - Mycoplasma mycoides subsp. mycoides izsam_mm5713
KEGG pathway mmyi00270
Organism: Mycoplasma mycoides subsp. mycoides izsam_mm5713 (Prokaryotes > Bacteria > Mycoplasmatota > Mycoplasma)
Projected from a reference pathway through KEGG orthologs, so not all of it need apply to this organism.
Class: Metabolism > Amino acid metabolism

Methionine degradation (module M00035, partly present)
1) L-Methionine => S-Adenosyl-L-methionine. Orthophosphate + Diphosphate + S-Adenosyl-L-methionine <=> ATP + L-Methionine + H2O (R00177, EC 2.5.1.6). Catalysed by S-adenosylmethionine synthetase: metK (mycmycITA_00530).
2) S-Adenosyl-L-methionine => S-Adenosyl-L-homocysteine. S-Adenosyl-L-methionine + DNA cytosine <=> S-Adenosyl-L-homocysteine + 5-Methylcytosine in DNA (R04858, EC 2.1.1.37). Catalysed by DNA (cytosine-5)-methyltransferase 1: dcm_2 (mycmycITA_01003), dcm_2 (mycmycITA_00238).
3) S-Adenosyl-L-homocysteine => L-Homocysteine. Reaction R00192. No gene is listed for this step.
4) L-Serine + L-Homocysteine => L-Cystathionine. Reaction R01290. No gene is listed for this step.

Further reactions
- 5'-Methylthioadenosine => 5-Methylthio-D-ribose. 5'-Methylthioadenosine + H2O <=> Adenine + 5-Methylthio-D-ribose (R01401, EC 3.2.2.9). Catalysed by adenosylhomocysteine nucleosidase: mtnN (mycmycITA_00483).
- L-Cystathionine => L-Homocysteine. L-Cystathionine + H2O <=> L-Homocysteine + Ammonia + Pyruvate (R01286, EC 4.4.1.13). Catalysed by cysteine-S-conjugate beta-lyase: patB_1 (mycmycITA_00836), patB_2 (mycmycITA_00848).
- S-Adenosyl-L-homocysteine => S-Ribosyl-L-homocysteine. S-Adenosyl-L-homocysteine + H2O <=> S-Ribosyl-L-homocysteine + Adenine (R00194, EC 3.2.2.9). Catalysed by adenosylhomocysteine nucleosidase: mtnN.
- L-Cysteine <=> Pyruvate. L-Cysteine + H2O <=> Hydrogen sulfide + Pyruvate + Ammonia (R00782, EC 4.4.1.13). Catalysed by cysteine-S-conjugate beta-lyase: patB_1, patB_2.
- Mercaptopyruvate => 3-Mercaptolactate. 3-Mercaptolactate + NAD+ <=> Mercaptopyruvate + NADH + H+ (R03104, EC 1.1.1.27). Catalysed by L-lactate dehydrogenase: ldh (mycmycITA_00566).
- L-Cystine => Thiocysteine. L-Cystine + H2O <=> Pyruvate + Ammonia + Thiocysteine (R02408, EC 4.4.1.13). Catalysed by cysteine-S-conjugate beta-lyase: patB_1, patB_2.
